Regulon: 479603 targets
Species: Arabidopsis lyrata
Database: PlantRegMap
Method: promoter scan with the factor's binding motif, no further support

Genes with the motif in their promoter (233):
313226, 314773, 315690, 315840, 316480, 317104, 317456, 318756, 319311, 320288, 321506, 325246, 326902, 329544, 332797, 334303, 334804, 338169, 338347, 338526, 339096, 343239, 344412, 344930, 345516,
350338, 354233, 354592, 355656, 356527, 356649, 356882, 357761, 471352, 471484, 471516, 471708, 471812, 472427, 473072, 473458, 473714, 473716, 473745, 473896, 473903, 474064, 474974, 475532, 476032,
476104, 476140, 476490, 476670, 477159, 478160, 478161, 478178, 478348, 478688, 478926, 479230, 479267, 479417, 479521, 479540, 480557, 480616, 480659, 481052, 481680, 481988, 482856, 483350, 483537,
483567, 483622, 483767, 483806, 484033, 484333, 484806, 485216, 485366, 485374, 485794, 485812, 486001, 486706, 487149, 487434, 487699, 488373, 488674, 488915, 489346, 489669, 489944, 490041, 490737,
491244, 491320, 491674, 491837, 493479, 493666, 494639, 494786, 494946, 496397, 496863, 496956, 497434, 887808, 887977, 888342, 890818, 891269, 891588, 891943, 891944, 892083, 892618, 892785, 893193,
893763, 893903, 894754, 895249, 895318, 895600, 896591, 897886, 899510, 899815, 900254, 900483, 900496, 900569, 900975, 903247, 903960, 906648, 907275, 909552, 909803, 909929, 910879, 911905, 913657,
914216, 915620, 915974, 916018, 916095, 916715, 916806, 917773, 919137, 920163, 920442, 921032, 921202, 921476, 922628, 922640, 922923, 922995, 923079, 923932, 924032, 925059, 925110, 925191, 925268,
925941, 926057, 926331, 927514, 928561, 928779, 930474, 931146, 931246, 931802, 932212, 932444, 932445, 932907, 933017, 934582, 934805, 935224, 935382, 935633, 936730, 936911, 936987, 937110, 937443,
938346, 938849, 939363, 939626, 939983, 941495, 941607, 942632, 942633, 942897, 944563, 944991, 945218, 945347, 946366, 946631, 946908, 947009, 947059, 947340, 947382, 947574, 947791, 949009, 949031,
949055, 949143, 949423, 950161, 950974, 951276, 951394, 952120
